MapMan bin: Chromatin organisation > post-translational histone modification > histone deacetylation > HD1 histone deacetylase family > class-I histone deacetylase activities > HDA9-PWR deacetylation complex
Species: Cucumis sativus L.
Database: MapMan bin assignment (PLAZA 5.0)
Identifier: 12.3.2.1.1.1
Parent bin: Chromatin organisation > post-translational histone modification > histone deacetylation > HD1 histone deacetylase family > class-I histone deacetylase activities
Child terms with annotated genes: Chromatin organisation > post-translational histone modification > histone deacetylation > HD1 histone deacetylase family > class-I histone deacetylase activities > HDA9-PWR deacetylation complex > deacetylase component HDA9 (1); Chromatin organisation > post-translational histone modification > histone deacetylation > HD1 histone deacetylase family > class-I histone deacetylase activities > HDA9-PWR deacetylation complex > component PWR (2); Chromatin organisation > post-translational histone modification > histone deacetylation > HD1 histone deacetylase family > class-I histone deacetylase activities > HDA9-PWR deacetylation complex > component HOS15 (1)

Chromatin organisation > post-translational histone modification > histone deacetylation > HD1 histone deacetylase family > class-I histone deacetylase activities > HDA9-PWR deacetylation complex > deacetylase component HDA9 (1):
CsaV3_6G014830

Chromatin organisation > post-translational histone modification > histone deacetylation > HD1 histone deacetylase family > class-I histone deacetylase activities > HDA9-PWR deacetylation complex > component PWR (2):
- CsaV3_5G025770
- CsaV3_5G036430

Chromatin organisation > post-translational histone modification > histone deacetylation > HD1 histone deacetylase family > class-I histone deacetylase activities > HDA9-PWR deacetylation complex > component HOS15 (1):
CsaV3_6G043670
